EMBL GEMs Alkalibacterium subtropicum DSM 23664: 4 hydroxyphenylacetate catabolism
Organism: Alkalibacterium subtropicum DSM 23664
4 reactions and 1 gene.
The model file names no subsystems; reactions are grouped by the subsystem or pathway that their identifiers have in BiGG, VMH, KEGG or MetaCyc, so a group may be only a fragment of its pathway.

- FADH2 + O2 + 4-Hydroxyphenylacetate => FAD + H2O + 3-4-Dihydroxyphenylacetate in the cytosol. 4 hydroxyphenylacetate 3 monooxygenase FADH2 (EC 1.14.14.9), no gene assigned.
- O2 + 3-4-Dihydroxyphenylacetate => H+ + 2-Hydroxy-5-carboxymethylmuconate-Semialdehyde in the cytosol. 3 4 dihydroxyphenylacetate 2 3 dioxygenase (EC 1.13.11.15), no gene assigned.
- 5-Carboxymethyl-2-hydroxymuconate => 5-Carboxy-2-oxohept-3-enedioate in the cytosol. 5 carboxymethyl 2 hydroxymuconate delta isomerase (EC 5.3.3.10), no gene assigned.
- H+ + 5-Carboxy-2-oxohept-3-enedioate => CO2 + 2-Hydroxyhepta-2-4-dienedioate in the cytosol. 5 carboxy 2 oxohept 3 enedioate decarboxylation, encoded by WP_091529819.1.